One subsystem of AGORA2 Lachnospiraceae nov ERR1022431, a genome-scale metabolic model of Lachnospiraceae nov ERR1022431, version 2.01: 14 reactions and 16 genes.
Reactions are grouped by the subsystem they have in other AGORA2 strains.

reaction | equation | compartment | EC | gene rule | PMID
5-deoxyadenosine nuclosidase | 5-Deoxyadenosine + H2O -> 5-deoxyribose + Adenine | cytoplasm | - | - | -
acetylornithine transaminase | N(2)-acetyl-L-ornithine + 2-Oxoglutarate <-> 2-acetamido-5-oxopentanoate + L-glutamate | cytoplasm | 2.6.1.11 | ERR1022431.contigs.RAST.CDS.824 or ERR1022431.contigs.RAST.CDS.332 | -
glutamate 5-kinase | ATP + L-glutamate -> ADP + L-Glutamate 5-phosphate | cytoplasm | 2.7.2.11 | ERR1022431.contigs.RAST.CDS.3141 | -
Glutamate-5-semialdehyde dehydrogenase, reversible | L-Glutamate 5-phosphate + H+ + NADPH <-> L-Glutamate 5-semialdehyde + NADP+ + phosphate | cytoplasm | 1.2.1.41 | ERR1022431.contigs.RAST.CDS.3138 | -
ornithine transacetylase | N(2)-acetyl-L-ornithine + L-glutamate <-> N-acetyl-L-glutamate(2-) + Ornithine | cytoplasm | 2.3.1.35 | ERR1022431.contigs.RAST.CDS.826 | -
acetylglutamate kinase | N-acetyl-L-glutamate(2-) + ATP -> N-acetyl-L-gamma-glutamyl phosphate(3-) + ADP | cytoplasm | 2.7.2.8 | ERR1022431.contigs.RAST.CDS.825 | -
arginine decarboxylase | L-arginine + H+ -> agmatinium(2+) + CO2 | cytoplasm | 4.1.1.19 | ERR1022431.contigs.RAST.CDS.3791 or ERR1022431.contigs.RAST.CDS.664 | -
Agmantine deiminase | agmatinium(2+) + H2O -> N-Carbamoylputrescine + Ammonium | cytoplasm | 3.5.3.12 | ERR1022431.contigs.RAST.CDS.668 | -
Carbamate kinase | ATP + CO2 + Ammonium <-> ADP + Carbamoyl phosphate + 2 H+ | cytoplasm | 2.7.2.2 | ERR1022431.contigs.RAST.CDS.1769 | -
L-Erythro-4-Hydroxyglutamate:2-Oxoglutarate Aminotransferase | 2-Oxoglutarate + erythro-4-hydroxy-L-glutamate(1-) -> 4-hydroxy-2-oxoglutarate(2-) + L-glutamate | cytoplasm | 2.6.1.1 | ERR1022431.contigs.RAST.CDS.1019 or ERR1022431.contigs.RAST.CDS.2088 | -
2-dehydro-3-deoxy-phosphogluconate aldolase | 4-hydroxy-2-oxoglutarate(2-) <-> glyoxylate + Pyruvate | cytoplasm | 4.1.2.14 | ERR1022431.contigs.RAST.CDS.634 and ERR1022431.contigs.RAST.CDS.634 | -
methylthioadenosine nucleosidase | 5-Methylthioadenosine + H2O -> 5-Methylthio-D-ribose + Adenine | cytoplasm | 3.2.2.16 | (ERR1022431.contigs.RAST.CDS.3739 or ERR1022431.contigs.RAST.CDS.1895) and (ERR1022431.contigs.RAST.CDS.1895 or ERR1022431.contigs.RAST.CDS.3739) | -
L-ProlineNADP+ 5-oxidoreductase | NADP+ + L-proline <-> 1-Pyrroline-5-carboxylate + 2 H+ + NADPH | cytoplasm | 1.5.1.2 | ERR1022431.contigs.RAST.CDS.2835 | -
L-ProlineNAD+ 5-Oxidoreductase | NAD+ + L-proline -> 1-Pyrroline-5-carboxylate + 2 H+ + NADH | cytoplasm | 1.5.1.2, 1.5.99.8 | ERR1022431.contigs.RAST.CDS.2835 | -

Subsystem: Arginine and proline metabolism